EMBL GEMs Oligella ureolytica DSM 18253: Folate Metabolism
Organism: Oligella ureolytica DSM 18253
11 reactions and 13 genes.
The model file names no subsystems; reactions are grouped by the subsystem or pathway that their identifiers have in BiGG, VMH, KEGG or MetaCyc, so a group may be only a fragment of its pathway.

reaction | equation | compartment | EC | gene rule | PMID
Glycolaldehyde dehydrogenase | Glycolaldehyde + H2O + NAD+ => Glycolate + 2 H+ + NADH | cytosol | 1.2.1.21 | WP_018574633.1 | -
2-amino-4-hydroxy-6-hydroxymethyldihydropteridine diphosphokinase | ATP + 2 Amino 4 hydroxy 6 hydroxymethyl 7 8 dihydropteridine => AMP + H+ + 2 Amino 4 hydroxy 6 hydroxymethyl 7 8 dihydropteridine diphosphate | cytosol | - | WP_018573233.1 | -
Dihydropteroate synthase | 4-Aminobenzoate + 2 Amino 4 hydroxy 6 hydroxymethyl 7 8 dihydropteridine diphosphate => Dihydropteroate + Diphosphate | cytosol | 2.5.1.15 | WP_026253484.1 | -
Aminomethyltransferase | 5-Formyltetrahydrofolate + H+ => H2O + 5,10-Methenyltetrahydrofolate | cytosol | 2.1.2.10 | WP_083907513.1 | -
Methenyltetrahydrofolate cyclohydrolase | H2O + 5,10-Methenyltetrahydrofolate <=> 10-Formyltetrahydrofolate + H+ | cytosol | 3.5.4.9 | WP_018574924.1 | -
Formyltetrahydrofolate deformylase | 10-Formyltetrahydrofolate + H2O => Formate + H+ + 5,6,7,8-Tetrahydrofolate | cytosol | 3.5.1.10 | WP_018573266.1 | -
Formate-tetrahydrofolate ligase | ATP + Formate + 5,6,7,8-Tetrahydrofolate => 10-Formyltetrahydrofolate + ADP + Phosphate | cytosol | 6.3.4.3 | WP_018574924.1 | -
Glycine Cleavage System | Glycine + NAD+ + 5,6,7,8-Tetrahydrofolate => CO2 + 5,10-Methylenetetrahydrofolate + NADH + Ammonium | cytosol | 2.1.2.10 | (WP_018573285.1 and WP_018574032.1 and WP_018574033.1 and WP_018574034.1) or (WP_018574032.1 and WP_018574033.1 and WP_018574034.1 and WP_018574919.1) | -
Methylenetetrahydrofolate dehydrogenase (NADP) | 5,10-Methylenetetrahydrofolate + NADP+ <=> 5,10-Methenyltetrahydrofolate + NADPH | cytosol | 1.5.1.5 | WP_018574924.1 | -
Tetrahydrofolate aminomethyltransferase | H2O + 5,10-Methenyltetrahydrofolate => 5-Formyltetrahydrofolate + H+ | cytosol | 2.1.2.10 | WP_018573863.1 | -
5 10 methylenetetrahydrofolatereductase  NADPH | 2 H+ + 5,10-Methylenetetrahydrofolate + NADPH => 5-Methyltetrahydrofolate + NADP+ | cytosol | 1.5.1.20 | WP_018573535.1 | -

Genes: WP_026253484.1, WP_083907513.1, WP_018573266.1, WP_018574924.1, WP_018574633.1, WP_018573285.1, WP_018574032.1, WP_018574033.1, WP_018574034.1, WP_018574919.1, WP_018573233.1, WP_018573535.1, WP_018573863.1